Organism: Gordonia asplenii. Proteins placed by automatic annotation (unreviewed entries).

Member: glycine hydroxymethyltransferase (EC 2.1.2.1). Genes: glyA (HH308_10890, A0A848KTB6), glyA (HH308_14240, A0A848KTX8), glyA (HH308_21650, A0A848L445), glyA (HH308_27465, A0A848L7J5)
  (6R)-5,10-methylene-5,6,7,8-tetrahydrofolate + glycine + H2O = (6S)-5,6,7,8-tetrahydrofolate + L-serine [RHEA:15481]
Member: methenyltetrahydrofolate cyclohydrolase (EC 3.5.4.9); methylenetetrahydrofolate dehydrogenase (NADP(+)) (EC 1.5.1.5). Genes: folD (HH308_07300, A0A848KSB5)
  (6R)-5,10-methenyltetrahydrofolate + H2O = (6R)-10-formyltetrahydrofolate + H(+) [RHEA:23700]
  (6R)-5,10-methylene-5,6,7,8-tetrahydrofolate + NADP(+) = (6R)-5,10-methenyltetrahydrofolate + NADPH [RHEA:22812]
Other members. Genes: HH308_11220 (A0A848KZE8)

Pathway: tetrahydrofolate interconversion (one-carbon metabolism) in Gordonia asplenii.
